16bestgem Nannochloropsis gaditana: 3-phosphoinositide biosynthesis
Organism: Microchloropsis gaditana
6 reactions and 28 genes.

1. cdp-diacylglycerol-inositol 3-phosphatidyltransferase (2.7.8.11-RXN)
   a CDP-diacylglycerol + myo-inositol -> a 1-phosphatidyl-1D-myo-inositol + CMP + H+  (cytosol)
   Genes: (Naga_100199g9 and Naga_101646g1) or (Naga_100199g9) or (Naga_101646g1)

2. 1-phosphatidylinositol 3-kinase (1-PHOSPHATIDYLINOSITOL-3-KINASE-RXN)
   a 1-phosphatidyl-1D-myo-inositol + ATP -> a 1-phosphatidyl-1D-myo-inositol 3-phosphate + ADP + H+  (cytosol)
   Genes: (Naga_100063g26 and Naga_100690g2) or (Naga_100037g16) or (Naga_100098g4) or (Naga_100084g15) or (Naga_100063g26) or (Naga_100690g2) or (Naga_100280g1)

3. 1-phosphatidylinositol-3-phosphate 5-kinase (2.7.1.150-RXN)
   a 1-phosphatidyl-1D-myo-inositol 3-phosphate + ATP -> 1-phosphatidyl-1D-myo-inositol 3,5-bisphosphate + ADP + H+  (cytosol)
   Genes: (Naga_101156g1) or (Naga_100281g2) or (Naga_100208g12)

4. phosphatidylinositol kinase (1-PHOSPHATIDYLINOSITOL-KINASE-RXN)
   a 1-phosphatidyl-1D-myo-inositol + ATP -> ADP + H+ + a 1-phosphatidyl-1D-myo-inositol 4-phosphate  (cytosol)
   Genes: (Naga_100122g14) or (Naga_100022g28) or (Naga_100005g57) or (Naga_100001g222) or (Naga_100176g4) or (Naga_100272g8) or (Naga_100012g73) or (Naga_101049g1)

5. phosphatidylinositol-4-phosphate 5-kinase its3 (2.7.1.68-RXN)
   a 1-phosphatidyl-1D-myo-inositol 4-phosphate + ATP -> a 1-phosphatidyl-1D-myo-inositol 4,5-bisphosphate + ADP + H+  (cytosol)
   Genes: (Naga_100026g59) or (Naga_100025g34) or (Naga_100004g34) or (Naga_100093g13) or (Naga_100017g60 and Naga_100007g20 and Naga_100026g59) or (Naga_100031g32) or (Naga_100032g49) or (Naga_100017g60)

6. ATP:1-phosphatidyl-1D-myo-inositol-4,5-bisphosphate 3-phosphotransferase (2.7.1.153-RXN)
   a 1-phosphatidyl-1D-myo-inositol 4,5-bisphosphate + ATP -> 1-phosphatidyl-1D-myo-inositol 3,4,5-trisphosphate + ADP + H+  (cytosol)
   Genes: (Naga_101106g2) or (Naga_100031g32) or (Naga_100017g60)